Organism: Secale cereale
Source: MapMan bin assignment (PLAZA 5.0)

Subunit alpha (1):
GWHGASIY040913

Subunit beta (2):
GWHGASIY020257, GWHGASIY020275

Accessory subunit (1):
GWHGASIY014766

MapMan bin: Vesicle trafficking > post-Golgi trafficking > vesicle tethering > RAB-GTPase membrane association > RAB-GTPase geranylgeranyltransferase (RGT) complex
Identifier: 22.3.4.4.1
Parent bin: Vesicle trafficking > post-Golgi trafficking > vesicle tethering > RAB-GTPase membrane association
Child terms with annotated genes: Vesicle trafficking > post-Golgi trafficking > vesicle tethering > RAB-GTPase membrane association > RAB-GTPase geranylgeranyltransferase (RGT) complex > subunit alpha (1); Vesicle trafficking > post-Golgi trafficking > vesicle tethering > RAB-GTPase membrane association > RAB-GTPase geranylgeranyltransferase (RGT) complex > subunit beta (2); Vesicle trafficking > post-Golgi trafficking > vesicle tethering > RAB-GTPase membrane association > RAB-GTPase geranylgeranyltransferase (RGT) complex > accessory subunit (1)
